Organism: Sphingomonas dokdonensis. Proteins placed by automatic annotation (unreviewed entries).

Member: ribonucleoside-diphosphate reductase (EC 1.17.4.1). Genes: nrdB (SPDO_01730, A0A245ZU81), nrdZ (SPDO_01780, A0A245ZU90)
  a 2'-deoxyribonucleoside 5'-diphosphate + [thioredoxin]-disulfide + H2O = a ribonucleoside 5'-diphosphate + [thioredoxin]-dithiol [RHEA:23252]

Pathway: DNA replication (genetic information processing) in Sphingomonas dokdonensis.
